Ubiquinone and other terpenoid-quinone biosynthesis - Streptomyces leeuwenhoekii
KEGG pathway sle00130
Organism: Streptomyces leeuwenhoekii (Prokaryotes > Bacteria > Actinomycetota > Streptomyces)
Genes are placed on KEGG's reference pathway by orthology. The organism may not use every step.
Class: Metabolism > Metabolism of cofactors and vitamins

[Menaquinone biosynthesis, futalosine pathway (module M00930, complete in this genome)]
(1) Chorismate => 3-[(1-Carboxyvinyl)oxy]benzoate. Chorismate <=> 3-[(1-Carboxyvinyl)oxy]benzoate + H2O (R10666, EC 4.2.1.151). Catalysed by chorismate dehydratase: sle_30860.
(2) 3-[(1-Carboxyvinyl)oxy]benzoate => 6-Amino-6-deoxyfutalosine. S-Adenosyl-L-methionine + 3-[(1-Carboxyvinyl)oxy]benzoate + H2O <=> 6-Amino-6-deoxyfutalosine + L-Methionine + HCO3- (R10667, EC 2.5.1.120). Catalysed by aminodeoxyfutalosine synthase: sle_31070.
(3) 6-Amino-6-deoxyfutalosine => Futalosine. 6-Amino-6-deoxyfutalosine + H2O <=> Futalosine + Ammonia (R10695, EC 3.5.4.40). Catalysed by aminodeoxyfutalosine deaminase: sle_20140.
(4) Futalosine => Dehypoxanthine futalosine. Futalosine + H2O <=> Dehypoxanthine futalosine + Hypoxanthine (R08587, EC 3.2.2.26). Catalysed by futalosine hydrolase: sle_39460.
(5) Dehypoxanthine futalosine => Cyclic dehypoxanthine futalosine. Dehypoxanthine futalosine + S-Adenosyl-L-methionine <=> Cyclic dehypoxanthine futalosine + 5'-Deoxyadenosine + L-Methionine (R08588, EC 1.21.98.1). Catalysed by cyclic dehypoxanthinyl futalosine synthase: sle_30800.
(6) Cyclic dehypoxanthine futalosine => 1,4-Dihydroxy-6-naphthoate. Cyclic dehypoxanthine futalosine <=> 1,4-Dihydroxy-6-naphthoate + Glycerone (R08589, EC 4.1.99.29). Catalysed by 5,8-dihydroxy-2-naphthoate synthase: sle_39450.

[Further reactions]
* 1,4-Dihydroxy-2-naphthoyl-CoA => 1,4-Dihydroxy-2-naphthoate. 1,4-Dihydroxy-2-naphthoyl-CoA + H2O <=> 1,4-Dihydroxy-2-naphthoate + CoA (R07262, EC 3.1.2.28). Catalysed by 1,4-dihydroxy-2-naphthoyl-CoA hydrolase: sle_51330.
* 4-Hydroxybenzoate + all-trans-Polyprenyl diphosphate => 4-Hydroxy-3-polyprenylbenzoate. all-trans-Polyprenyl diphosphate + 4-Hydroxybenzoate <=> 4-Hydroxy-3-polyprenylbenzoate + Diphosphate (R05000, EC 2.5.1.39). Catalysed by 4-hydroxybenzoate polyprenyltransferase: sle_31100.
* 2-Methoxy-6-all-trans-polyprenyl-1,4-benzoquinol => 5-Methoxy-2-methyl-3-(all-trans-polyprenyl)benzene-1,4-diol. S-Adenosyl-L-methionine + 2-Methoxy-6-all-trans-polyprenyl-1,4-benzoquinol <=> S-Adenosyl-L-homocysteine + 5-Methoxy-2-methyl-3-(all-trans-polyprenyl)benzene-1,4-diol (R09737, EC 2.1.1.201). Catalysed by demethylmenaquinone methyltransferase / 2-methoxy-6-polyprenyl-1,4-benzoquinol methylase: sle_30740.
* Demethylmenaquinol => Menaquinol. Demethylmenaquinol + S-Adenosyl-L-methionine <=> Menaquinol + S-Adenosyl-L-homocysteine (R09736, EC 2.1.1.163). Catalysed by demethylmenaquinone methyltransferase / 2-methoxy-6-polyprenyl-1,4-benzoquinol methylase: sle_30740.
* 4-Hydroxy-3-polyprenylbenzoate => 2-Polyprenylphenol. 2-Polyprenylphenol + CO2 <=> 4-Hydroxy-3-polyprenylbenzoate (R04985, EC 4.1.1.98). Catalysed by 4-hydroxy-3-polyprenylbenzoate decarboxylase: sle_31110; flavin prenyltransferase: sle_31090, sle_04270.
* Phylloquinone => Phylloquinol. Phylloquinone + NADH + H+ <=> Phylloquinol + NAD+ (R03816, EC 1.6.5.2). Catalysed by NAD(P)H dehydrogenase (quinone): sle_30330.
* Menaquinone => Menaquinol. Menaquinone + H+ + NADH <=> Menaquinol + NAD+ (R02964, EC 1.6.5.2). Catalysed by NAD(P)H dehydrogenase (quinone): sle_30330.
* 3-(4-Hydroxyphenyl)pyruvate => Homogentisate. 3-(4-Hydroxyphenyl)pyruvate + Oxygen <=> Homogentisate + CO2 (R02521, EC 1.13.11.27). Catalysed by 4-hydroxyphenylpyruvate dioxygenase: sle_11660, sle_43450.
* 2-Polyprenyl-6-methoxy-1,4-benzoquinone + S-Adenosyl-L-methionine <=> 2-Polyprenyl-3-methyl-6-methoxy-1,4-benzoquinone + S-Adenosyl-L-homocysteine (R08774). Catalysed by demethylmenaquinone methyltransferase / 2-methoxy-6-polyprenyl-1,4-benzoquinol methylase: sle_30740.

[Modules complete in this genome]
* Menaquinone biosynthesis, futalosine pathway (M00930)
